Organism: Burkholderia plantarii. Proteins placed by automatic annotation (unreviewed entries).

Member: cysteine desulfurase (EC 2.8.1.7). Genes: iscS (BGL_1c26260, A0A0B6S1A7)
  (sulfur carrier)-H + L-cysteine = (sulfur carrier)-SH + L-alanine [RHEA:43892]

Pathway: iron-sulfur cluster biosynthesis (cofactor biosynthesis) in Burkholderia plantarii.
